DUMP biosynthesis in Mangrovicoccus algicola

Class: Pyrimidine metabolism. Proteins placed by automatic annotation (unreviewed entries).

Sub-pathway: dUMP from dCTP (dUTP route)
Step 2 of 2: dUTP diphosphatase (EC 3.6.1.23). Genes: dut (ICN82_10570, A0A8J6YVZ6)
  dUTP + H2O = dUMP + diphosphate + H(+) [RHEA:10248]
